L-serine biosynthesis in Podargus strigoides

Class: Amino-acid biosynthesis. Proteins placed by automatic annotation (unreviewed entries).

Sub-pathway: L-serine from 3-phospho-D-glycerate
Step 1 of 3: phosphoglycerate dehydrogenase (EC 1.1.1.95). Genes: Phgdh (PODSTR_R00152, A0A7L4GXT5)
  (2R)-3-phosphoglycerate + NAD(+) = 3-phosphooxypyruvate + NADH + H(+) [RHEA:12641]
Step 2 of 3: phosphoserine transaminase (EC 2.6.1.52). Genes: Psat1 (PODSTR_R01333, A0A7L4H5P8)
  O-phospho-L-serine + 2-oxoglutarate = 3-phosphooxypyruvate + L-glutamate [RHEA:14329]
Step 3 of 3: phosphoserine phosphatase (EC 3.1.3.3). Genes: Psph (PODSTR_R03498, A0A7L4H3I2)
  O-phospho-L-serine + H2O = L-serine + phosphate [RHEA:21208]
  O-phospho-D-serine + H2O = D-serine + phosphate [RHEA:24873]
